Organism: Geomonas terrae. Proteins placed by automatic annotation (unreviewed entries).

Other members. Genes: lspA (E4633_06100, A0A4S1CMH5)

Pathway: lipoprotein biosynthesis (signal peptide cleavage) (protein modification) in Geomonas terrae.
